Pathway: Cobalamin transport and metabolism - Pedobacter cryoconitis
KEGG pathway pcm04980
Organism: Pedobacter cryoconitis (Prokaryotes > Bacteria > Bacteroidota > Pedobacter)
Derived from the reference map by orthology, which does not show that the pathway is active here.
Class: Organismal Systems > Digestive system

Interactions and regulation (reference wiring, genes placed by orthology):
* AY601_0644 [MMAB]/AY601_0793 [MMAB] activates Cob(II)alamin by binding.
* Cobamide coenzyme binds AY601_3971 [MMAA].

Genes:
* AY601_0644: ATP/cobalamin adenosyltransferase [K00798; EC 2.5.1.17]
* AY601_0793: ATP:cob(I)alamin adenosyltransferase [K00798; EC 2.5.1.17]
* AY601_3971: transporter [K07588; EC 3.6.5.-]
* AY601_4638: Methionine synthase [K00548; EC 2.1.1.13]
